Organism: Infirmifilum lucidum. Proteins placed by automatic annotation (unreviewed entries).

Sub-pathway: (S)-dihydroorotate from bicarbonate
Step 2 of 3: aspartate carbamoyltransferase (EC 2.1.3.2). Genes: pyrB (IG193_01500, A0A7L9FJQ8)
  carbamoyl phosphate + L-aspartate = N-carbamoyl-L-aspartate + phosphate + H(+) [RHEA:20013]

Sub-pathway: UMP from orotate
Step 1 of 2: orotate phosphoribosyltransferase (EC 2.4.2.10). Genes: pyrE (IG193_01505, A0A7L9FK37)
  orotidine 5'-phosphate + diphosphate = orotate + 5-phospho-alpha-D-ribose 1-diphosphate [RHEA:10380]

Not placed at a step:
Member. Genes: pyrD (IG193_01650, A0A7L9FIK7)
  (S)-dihydroorotate + A = orotate + AH2 [RHEA:18073]
Other members. Genes: IG193_01510 (A0A7L9FJV4)

Pathway: UMP biosynthesis via de novo pathway (pyrimidine metabolism) in Infirmifilum lucidum.
